MapMan bin: Coenzyme metabolism > coenzyme A biosynthesis > phosphopantothenoylcysteine synthetase
Species: Glycine max
Database: MapMan bin assignment (MapMan store resource 533)
Identifier: 7.4.3
Parent bin: Coenzyme metabolism > coenzyme A biosynthesis

Genes assigned to this bin (2):
- LOC100808811 (phosphopantothenate--cysteine ligase 2)
- LOC100777777 (phosphopantothenate--cysteine ligase 2-like)
